# Phenylalanine, tyrosine and tryptophan biosynthesis - Methanothrix thermoacetophila
KEGG pathway mtp00400
Organism: Methanothrix thermoacetophila (Prokaryotes > Archaea > Methanobacteriota > Methanothrix)
Genes are placed on KEGG's reference pathway by orthology. The organism may not use every step.
Class: Metabolism > Amino acid metabolism

## Tryptophan biosynthesis, chorismate => tryptophan (module M00023, partly present)
(1) Chorismate => Anthranilate. Chorismate + Ammonia <=> Anthranilate + Pyruvate + H2O (R00985, EC 4.1.3.27). Catalysed by anthranilate synthase component I: Mthe_1541. Alternatively: Chorismate + L-Glutamine <=> Anthranilate + Pyruvate + L-Glutamate (R00986, EC 4.1.3.27). Catalysed by anthranilate synthase component I: Mthe_1541.
(2) Anthranilate <=> N-(5-Phospho-D-ribosyl)anthranilate. N-(5-Phospho-D-ribosyl)anthranilate + Diphosphate <=> Anthranilate + 5-Phospho-alpha-D-ribose 1-diphosphate (R01073, EC 2.4.2.18). Catalysed by anthranilate phosphoribosyltransferase: Mthe_1539.
(3) N-(5-Phospho-D-ribosyl)anthranilate <=> 1-(2-Carboxyphenylamino)-1-deoxy-D-ribulose 5-phosphate (R03509, EC 5.3.1.24). Catalysed by phosphoribosylanthranilate isomerase: Mthe_1540.
(4) 1-(2-Carboxyphenylamino)-1-deoxy-D-ribulose 5-phosphate <=> Indoleglycerol phosphate. 1-(2-Carboxyphenylamino)-1-deoxy-D-ribulose 5-phosphate <=> Indoleglycerol phosphate + CO2 + H2O (R03508, EC 4.1.1.48). Catalysed by indole-3-glycerol phosphate synthase: Mthe_1543.
(5) Indoleglycerol phosphate <=> L-Tryptophan. L-Serine + Indoleglycerol phosphate <=> L-Tryptophan + D-Glyceraldehyde 3-phosphate + H2O (R02722, EC 4.2.1.20). Catalysed by tryptophan synthase alpha chain: Mthe_0192; tryptophan synthase beta chain: Mthe_0193; tryptophan synthase beta chain: Mthe_1277.

## Shikimate pathway, phosphoenolpyruvate + erythrose-4P => chorismate (module M00022, partly present)
(1) Phosphoenolpyruvate + D-Erythrose 4-phosphate => 2-Dehydro-3-deoxy-D-arabino-heptonate 7-phosphate. Reaction R01826. No gene is listed for this step.
(2) 2-Dehydro-3-deoxy-D-arabino-heptonate 7-phosphate => 3-Dehydroquinate. Reaction R03083. No gene is listed for this step.
(3) 3-Dehydroquinate <=> 3-Dehydroshikimate. 3-Dehydroquinate <=> 3-Dehydroshikimate + H2O (R03084, EC 4.2.1.10). Catalysed by 3-dehydroquinate dehydratase I: Mthe_0540.
(4) 3-Dehydroshikimate <=> Shikimate. Shikimate + NADP+ <=> 3-Dehydroshikimate + NADPH + H+ (R02413, EC 1.1.1.25). Catalysed by shikimate dehydrogenase: Mthe_1501.
(5) Shikimate => Shikimate 3-phosphate. ATP + Shikimate <=> ADP + Shikimate 3-phosphate (R02412, EC 2.7.1.71). Catalysed by shikimate kinase: Mthe_1354.
(6) Shikimate 3-phosphate <=> 5-O-(1-Carboxyvinyl)-3-phosphoshikimate. Phosphoenolpyruvate + Shikimate 3-phosphate <=> Orthophosphate + 5-O-(1-Carboxyvinyl)-3-phosphoshikimate (R03460, EC 2.5.1.19). Catalysed by 3-phosphoshikimate 1-carboxyvinyltransferase: Mthe_1029.
(7) 5-O-(1-Carboxyvinyl)-3-phosphoshikimate => Chorismate. 5-O-(1-Carboxyvinyl)-3-phosphoshikimate <=> Chorismate + Orthophosphate (R01714, EC 4.2.3.5). Catalysed by chorismate synthase: Mthe_0161.

## Phenylalanine biosynthesis, chorismate => phenylpyruvate => phenylalanine (module M00024, partly present)
(1) Chorismate <=> Prephenate (R01715, EC 5.4.99.5). Catalysed by chorismate mutase: Mthe_1353.
(2) Prephenate => Phenylpyruvate. Prephenate <=> Phenylpyruvate + H2O + CO2 (R01373, EC 4.2.1.51). Catalysed by prephenate dehydratase: Mthe_0937.
(3) Phenylpyruvate <=> L-Phenylalanine. L-Phenylalanine + 2-Oxoglutarate <=> Phenylpyruvate + L-Glutamate (R00694, EC 2.6.1.1, 2.6.1.9). Catalysed by aspartate aminotransferase: Mthe_0542, Mthe_1308; histidinol-phosphate aminotransferase: Mthe_0312, Mthe_1263.

## Tyrosine biosynthesis, chorismate => HPP => tyrosine (module M00025, partly present)
(1) Chorismate <=> Prephenate. Reaction R01715 (Mthe_1353), as in step 1 of module M00024.
(2) Prephenate <=> 3-(4-Hydroxyphenyl)pyruvate. Prephenate + NAD+ <=> 3-(4-Hydroxyphenyl)pyruvate + CO2 + NADH + H+ (R01728, EC 1.3.1.12). Catalysed by prephenate dehydrogenase: Mthe_1502.
(3) 3-(4-Hydroxyphenyl)pyruvate <=> L-Tyrosine. L-Tyrosine + 2-Oxoglutarate <=> 3-(4-Hydroxyphenyl)pyruvate + L-Glutamate (R00734, EC 2.6.1.1, 2.6.1.9). Catalysed by aspartate aminotransferase: Mthe_0542, Mthe_1308; histidinol-phosphate aminotransferase: Mthe_0312, Mthe_1263.

## Further reactions
* L-Arogenate => L-Phenylalanine. L-Arogenate <=> L-Phenylalanine + H2O + CO2 (R00691, EC 4.2.1.51). Catalysed by prephenate dehydratase: Mthe_0937.
* Indoleglycerol phosphate <=> Indole. Indoleglycerol phosphate <=> Indole + D-Glyceraldehyde 3-phosphate (R02340, EC 4.2.1.20). Catalysed by tryptophan synthase alpha chain: Mthe_0192; tryptophan synthase beta chain: Mthe_0193; tryptophan synthase beta chain: Mthe_1277.
* Indole => L-Tryptophan. L-Serine + Indole <=> L-Tryptophan + H2O (R00674, EC 4.2.1.20). Catalysed by tryptophan synthase alpha chain: Mthe_0192; tryptophan synthase beta chain: Mthe_0193; tryptophan synthase beta chain: Mthe_1277.
* D-Fructose 1,6-bisphosphate => 6-Deoxy-5-ketofructose 1-phosphate. Methylglyoxal + D-Fructose 1,6-bisphosphate <=> D-Glyceraldehyde 3-phosphate + 6-Deoxy-5-ketofructose 1-phosphate (R10049, EC 2.2.1.11). Catalysed by fructose-bisphosphate aldolase / 6-deoxy-5-ketofructose 1-phosphate synthase: Mthe_0380.
* 6-Deoxy-5-ketofructose 1-phosphate + L-Aspartate 4-semialdehyde => 2-Amino-3,7-dideoxy-D-threo-hept-6-ulosonic acid. L-Aspartate 4-semialdehyde + 6-Deoxy-5-ketofructose 1-phosphate <=> 2-Amino-3,7-dideoxy-D-threo-hept-6-ulosonic acid + Hydroxypyruvaldehyde phosphate (R08568, EC 2.2.1.10). Catalysed by fructose-bisphosphate aldolase / 2-amino-3,7-dideoxy-D-threo-hept-6-ulosonate synthase: Mthe_0532, Mthe_0617.
* 2-Amino-3,7-dideoxy-D-threo-hept-6-ulosonic acid => 3-Dehydroquinate. 2-Amino-3,7-dideoxy-D-threo-hept-6-ulosonic acid + H2O + NAD+ <=> 3-Dehydroquinate + Ammonia + NADH + H+ (R08569, EC 1.4.1.24). Catalysed by 3-dehydroquinate synthase II: Mthe_0539.
* D-Fructose 1-phosphate => 6-Deoxy-5-ketofructose 1-phosphate. Methylglyoxal + D-Fructose 1-phosphate <=> D-Glyceraldehyde + 6-Deoxy-5-ketofructose 1-phosphate (R10050, EC 2.2.1.11). Catalysed by fructose-bisphosphate aldolase / 6-deoxy-5-ketofructose 1-phosphate synthase: Mthe_0380.
